heme b biosynthesis V (aerobic) in Fucus serratus
Subsystem of 16bestgem Fucus serratus MALE, a genome-scale metabolic model of Fucus serratus. It holds 3 reactions and 11 genes.

- protoheme + 2 H+ <=> protoporphyrin IX + Fe2+ in the cytosol. Protoporphyrin ferro-lyase, encoded by (F_serratus_M_contig720_18441_1) or (F_serratus_M_contig226_7074_1) or (F_serratus_M_contig15_3422_1) or (F_serratus_M_contig698_18088_1).
- uroporphyrinogen-III + 4 H+ => coproporphyrinogen III + 4 CO2 in the cytosol. Uroporphyrinogen-III carboxy-lyase, encoded by (F_serratus_M_contig1409_2949_1) or (F_serratus_M_contig702_18221_1) or (F_serratus_M_contig137_2698_1) or (F_serratus_M_contig2029_6150_1).
- coproporphyrinogen III + dioxygen + 2 H+ => protoporphyrinogen IX + 2 CO2 + 2 H2O in the cytosol. Coproporphyrinogen:oxygen oxidoreductase(decarboxylating), encoded by (F_serratus_M_contig298_9619_1) or (F_serratus_M_contig474_14237_1) or (F_serratus_M_contig298_9619_1 and F_serratus_M_contig474_14237_1) or (F_serratus_M_contig14_2896_1).